A KEGG organism pathway
Organism: Paraburkholderia sprentiae (Prokaryotes > Bacteria > Betaproteobacteria > Paraburkholderia)
Genes are placed on KEGG's reference pathway by orthology. The organism may not use every step.

[Reactions]
  trans,trans-Farnesyl diphosphate => Presqualene diphosphate. 2 trans,trans-Farnesyl diphosphate <=> Diphosphate + Presqualene diphosphate (R00702, EC 2.5.1.21). Catalysed by farnesyl-diphosphate farnesyltransferase: BJG93_22885.
  Presqualene diphosphate => Squalene. Presqualene diphosphate + NADPH + H+ <=> Diphosphate + Squalene + NADP+ (R02872, EC 2.5.1.21). Catalysed by farnesyl-diphosphate farnesyltransferase: BJG93_22885.

The pathway described above: Steroid biosynthesis - Paraburkholderia sprentiae
KEGG pathway pspw00100
Class: Metabolism > Lipid metabolism
